Phospholipid metabolism in Marinobacterium stanieri

Class: Lipid metabolism. Proteins placed by automatic annotation (unreviewed entries).

Member: acyl phosphate:glycerol-3-phosphate acyltransferase (EC 2.3.1.275). Genes: plsY (SAMN05421647_101948, A0A1N6PCM3)
  an acyl phosphate + sn-glycerol 3-phosphate = a 1-acyl-sn-glycero-3-phosphate + phosphate [RHEA:34075]
Member: phosphate acyltransferase (EC 2.3.1.274). Genes: plsX (SAMN05421647_103208, A0A1N6RAA8)
  a fatty acyl-[ACP] + phosphate = an acyl phosphate + holo-[ACP] [RHEA:42292]
